Organism: Heterocephalus glaber
Source: Rat Genome Database Pathway Ontology annotations
Evidence codes: ISO sequence orthology

Genes annotated directly: ISO from SMPDB (11):
- Agpat1 (1-acylglycerol-3-phosphate O-acyltransferase 1)
- Dgka (diacylglycerol kinase alpha)
- Gk
- Glyctk (glycerate kinase)
- Gpam (glycerol-3-phosphate acyltransferase, mitochondrial)
- Gpd1 (glycerol-3-phosphate dehydrogenase 1)
- Gpd2 (glycerol-3-phosphate dehydrogenase 2)
- Lipc (lipase C, hepatic type)
- Lpl (lipoprotein lipase)
- Plpp1 (phospholipid phosphatase 1)
- Plpp2 (phospholipid phosphatase 2)

Pathway: glycerol kinase deficiency pathway
A rare metabolic disease due to alterations in the glycerol metabolic pathway resulting from defects in the glycerol kinase enzyme.
Identifier: PW:0002018
Synonyms: GK deficiency pathway; GKD pathway; hyperglycerolemia disease pathway; hyperglycerolemia pathway
Parent terms: is a inborn error of carbohydrate metabolism pathway
